MapMan bin: RNA processing > pre-mRNA splicing > U2-type-intron-specific major spliceosome > U5 small nuclear ribonucleoprotein particle (snRNP)
Species: Triticum turgidum
Database: MapMan bin assignment (PLAZA 5.0)
Identifier: 16.2.1.4
Parent bin: RNA processing > pre-mRNA splicing > U2-type-intron-specific major spliceosome
Child terms with annotated genes: RNA processing > pre-mRNA splicing > U2-type-intron-specific major spliceosome > U5 small nuclear ribonucleoprotein particle (snRNP) > protein factor (U5-15kDa/YLS8) (6); RNA processing > pre-mRNA splicing > U2-type-intron-specific major spliceosome > U5 small nuclear ribonucleoprotein particle (snRNP) > protein factor (SNU114/U5-116kDa) (2); RNA processing > pre-mRNA splicing > U2-type-intron-specific major spliceosome > U5 small nuclear ribonucleoprotein particle (snRNP) > protein factor (snRNP40/U5-40kDa) (2); RNA processing > pre-mRNA splicing > U2-type-intron-specific major spliceosome > U5 small nuclear ribonucleoprotein particle (snRNP) > protein factor (PRPF8/SUS2) (4); RNA processing > pre-mRNA splicing > U2-type-intron-specific major spliceosome > U5 small nuclear ribonucleoprotein particle (snRNP) > protein factor (PRPF6/PRP1/STA1) (2)

RNA processing > pre-mRNA splicing > U2-type-intron-specific major spliceosome > U5 small nuclear ribonucleoprotein particle (snRNP) > protein factor (U5-15kDa/YLS8) (6):
TRITD1Av1G047680 TRITD1Av1G193170 TRITD1Bv1G104860 TRITD1Bv1G183390 TRITD2Bv1G256070 TRITD3Bv1G212310

RNA processing > pre-mRNA splicing > U2-type-intron-specific major spliceosome > U5 small nuclear ribonucleoprotein particle (snRNP) > protein factor (SNU114/U5-116kDa) (2):
TRITD7Av1G205080, TRITD7Bv1G159220

RNA processing > pre-mRNA splicing > U2-type-intron-specific major spliceosome > U5 small nuclear ribonucleoprotein particle (snRNP) > protein factor (snRNP40/U5-40kDa) (2):
TRITD7Av1G261060 TRITD7Bv1G210830

RNA processing > pre-mRNA splicing > U2-type-intron-specific major spliceosome > U5 small nuclear ribonucleoprotein particle (snRNP) > protein factor (PRPF8/SUS2) (4):
TRITD5Av1G138570, TRITD5Bv1G118400, TRITD7Av1G038560, TRITD7Bv1G011050

RNA processing > pre-mRNA splicing > U2-type-intron-specific major spliceosome > U5 small nuclear ribonucleoprotein particle (snRNP) > protein factor (PRPF6/PRP1/STA1) (2):
TRITD1Bv1G108670, TRITD1Av1G109870
